Pathway: Glyoxylate and dicarboxylate metabolism - Enterocloster bolteae
KEGG pathway cbol00630
Organism: Enterocloster bolteae (Prokaryotes > Bacteria > Clostridia > Enterocloster)
Genes are placed on KEGG's reference pathway by orthology. The organism may not use every step.
Class: Metabolism > Carbohydrate metabolism

Reactions
* Acetyl-CoA => Acetoacetyl-CoA. 2 Acetyl-CoA <=> CoA + Acetoacetyl-CoA (R00238, EC 2.3.1.9). Catalysed by acetyl-CoA C-acetyltransferase: CGC65_01230, CGC65_20165, CGC65_24795.
* (2S)-Ethylmalonyl-CoA <=> (2R)-Ethylmalonyl-CoA (R09979, EC 5.1.99.1). Catalysed by methylmalonyl-CoA/ethylmalonyl-CoA epimerase: CGC65_24785.
* (S)-Methylmalonyl-CoA => (R)-Methylmalonyl-CoA. (R)-Methylmalonyl-CoA <=> (S)-Methylmalonyl-CoA (R02765, EC 5.1.99.1). Catalysed by methylmalonyl-CoA/ethylmalonyl-CoA epimerase: CGC65_24785.
* 2-Phosphoglycolate => Glycolate. 2-Phosphoglycolate + H2O <=> Glycolate + Orthophosphate (R01334, EC 3.1.3.18). Catalysed by phosphoglycolate phosphatase: CGC65_06000, CGC65_10855, CGC65_15670, CGC65_17895, CGC65_18670.
* Glyoxylate + L-Glutamate => 2-Oxoglutarate + Glycine. Glycine + 2-Oxoglutarate <=> Glyoxylate + L-Glutamate (R00372, EC 2.6.1.-). Catalysed by 2-aminoadipate transaminase: CGC65_22950.
* Glyoxylate => Glycine. L-Alanine + Glyoxylate <=> Pyruvate + Glycine (R00369, EC 2.6.1.-). Catalysed by 2-aminoadipate transaminase: CGC65_22950.
* Glycine => L-Serine. 5,10-Methylenetetrahydrofolate + Glycine + H2O <=> Tetrahydrofolate + L-Serine (R00945, EC 2.1.2.1). Catalysed by glycine hydroxymethyltransferase: glyA (CGC65_05265), glyA (CGC65_10720).
* Hydroxypyruvate => D-Glycerate. D-Glycerate + NAD+ <=> Hydroxypyruvate + NADH + H+ (R01388, EC 1.1.1.29). Catalysed by glycerate dehydrogenase: CGC65_05350, CGC65_11765, CGC65_11835, CGC65_18365, CGC65_28295.
* Glycine => Ammonia. Glycine + Tetrahydrofolate + NAD+ <=> 5,10-Methylenetetrahydrofolate + Ammonia + CO2 + NADH + H+ (R01221, EC 1.4.1.27). Catalysed by glycine cleavage system P protein (glycine dehydrogenase) subunit 1: CGC65_10735, CGC65_19015, CGC65_24090, CGC65_29385; glycine cleavage system P protein (glycine dehydrogenase) subunit 2: CGC65_10740, CGC65_19020, CGC65_24085, CGC65_29380; dihydrolipoyl dehydrogenase: lpdA (CGC65_05135), lpdA (CGC65_10745), lpdA (CGC65_24080), lpdA (CGC65_25375), lpdA (CGC65_29370); glycine cleavage system T protein (aminomethyltransferase): gcvT (CGC65_10725), gcvT (CGC65_24100), gcvT (CGC65_29395); glycine cleavage system H protein: gcvH (CGC65_10730), gcvH (CGC65_24095), gcvH (CGC65_29390).
* Acetyl-CoA + Oxaloacetate <=> Citrate. Citrate + CoA <=> Acetyl-CoA + H2O + Oxaloacetate (R00351, EC 2.3.3.5). Catalysed by 2-methylcitrate synthase: CGC65_15380, CGC65_17440.
* Glycolate <=> Glyoxylate. Glycolate + NAD+ <=> Glyoxylate + NADH + H+ (R00717, EC 1.1.1.29). Catalysed by glycerate dehydrogenase: CGC65_05350, CGC65_11765, CGC65_11835, CGC65_18365, CGC65_28295.
* L-Glutamate => L-Glutamine. ATP + L-Glutamate + Ammonia <=> ADP + Orthophosphate + L-Glutamine (R00253, EC 6.3.1.2). Catalysed by glutamine synthetase: glnA (CGC65_06785), CGC65_27145.
* D-Glycerate => 2-Phospho-D-glycerate. D-Glycerate + ATP <=> 2-Phospho-D-glycerate + ADP (R08572, EC 2.7.1.165). Catalysed by glycerate 2-kinase: CGC65_04970, CGC65_05275; glycerate 2-kinase: CGC65_05060.
* (R,R)-Tartaric acid <=> Oxaloacetate. (R,R)-Tartaric acid <=> Oxaloacetate + H2O (R00339, EC 4.2.1.32). Catalysed by L(+)-tartrate dehydratase alpha subunit: CGC65_18410, CGC65_18420; L(+)-tartrate dehydratase beta subunit: CGC65_18405, CGC65_18415.
* 4-Hydroxy-2-oxoglutarate <=> Pyruvate + Glyoxylate (R00470, EC 4.1.3.42). Catalysed by 2-dehydro-3-deoxyphosphogluconate aldolase / (4S)-4-hydroxy-2-oxoglutarate aldolase: CGC65_09800, CGC65_17565, CGC65_22170, CGC65_25080, CGC65_29235.
* Ethylene glycol <=> Glycolaldehyde. Ethylene glycol + NAD+ <=> Glycolaldehyde + NADH + H+ (R01781, EC 1.1.1.77). Catalysed by lactaldehyde reductase: CGC65_21450.
* N-Formylderivatives => Formate. L-Formylkynurenine + H2O <=> Formate + L-Kynurenine (R01959, EC 3.5.1.9). Catalysed by arylformamidase: CGC65_27045.
* meso-Tartaric acid <=> 2-Hydroxy-3-oxosuccinate. meso-Tartaric acid + NAD+ <=> 2-Hydroxy-3-oxosuccinate + NADH + H+ (R02545, EC 1.1.1.93). Catalysed by tartrate dehydrogenase/decarboxylase / D-malate dehydrogenase: CGC65_18375.
* (R,R)-Tartaric acid <=> 2-Hydroxy-3-oxosuccinate. (R,R)-Tartaric acid + NAD+ <=> 2-Hydroxy-3-oxosuccinate + NADH + H+ (R06180, EC 1.1.1.93). Catalysed by tartrate dehydrogenase/decarboxylase / D-malate dehydrogenase: CGC65_18375.

Modules complete in this genome
* Glycine cleavage system (M00621)
